NAD(+) biosynthesis in Ilumatobacter fluminis

Class: Cofactor biosynthesis. Proteins placed by automatic annotation (unreviewed entries).

Sub-pathway: nicotinate D-ribonucleotide from nicotinate
Step 1 of 1: nicotinate phosphoribosyltransferase (EC 6.3.4.21). Genes: BDK89_2464 (A0A4R7I0E1)
  5-phospho-alpha-D-ribose 1-diphosphate + nicotinate + ATP + H2O = nicotinate beta-D-ribonucleotide + ADP + phosphate + diphosphate [RHEA:36163]

Sub-pathway: deamido-NAD(+) from nicotinate D-ribonucleotide
Step 1 of 1: nicotinate-nucleotide adenylyltransferase (EC 2.7.7.18). Genes: nadD (BDK89_1289, A0A4R7HZV6)
  nicotinate beta-D-ribonucleotide + ATP + H(+) = deamido-NAD(+) + diphosphate [RHEA:22860]

Sub-pathway: NAD(+) from deamido-NAD(+) (L-Gln route)
Step 1 of 1: NAD(+) synthase (glutamine-hydrolyzing) (EC 6.3.5.1). Genes: nadE (BDK89_0688, A0A4R7HVT7)
  deamido-NAD(+) + L-glutamine + ATP + H2O = L-glutamate + AMP + diphosphate + NAD(+) + H(+) [RHEA:24384]

Sub-pathway: quinolinate from L-kynurenine
Step 2 of 3: kynureninase (EC 3.7.1.3). Genes: BDK89_0273 (A0A4V3EIJ2)
  3-hydroxy-L-kynurenine + H2O = 3-hydroxyanthranilate + L-alanine + H(+) [RHEA:25143]
  L-kynurenine + H2O = anthranilate + L-alanine + H(+) [RHEA:16813]
